MapMan bin: Protein homeostasis > proteolysis > serine-type peptidase activities
Species: Beta vulgaris subsp. vulgaris
Database: MapMan bin assignment (MapMan store resource 534)
Identifier: 19.4.2
Parent bin: Protein homeostasis > proteolysis
Child terms with annotated genes: Protein homeostasis > proteolysis > serine-type peptidase activities > S8-class protease (subtilisin) families (27); Protein homeostasis > proteolysis > serine-type peptidase activities > S9-class plastidial glutamyl peptidase (CGEP) (1); Protein homeostasis > proteolysis > serine-type peptidase activities > S33-class prolyl aminopeptidase families (3); Protein homeostasis > proteolysis > serine-type peptidase activities > S10-class serine carboxypeptidase (SCPL) (13); Protein homeostasis > proteolysis > serine-type peptidase activities > S1-class protease (Deg) (11); Protein homeostasis > proteolysis > serine-type peptidase activities > S16-class protease (LON) (6); Protein homeostasis > proteolysis > serine-type peptidase activities > S49-class plastidial protease (SppA) (1); Protein homeostasis > proteolysis > serine-type peptidase activities > S54-class protease (RBL)) (17); Protein homeostasis > proteolysis > serine-type peptidase activities > S28-class serine carboxypeptidase (6); Protein homeostasis > proteolysis > serine-type peptidase activities > mitochondrion Clp-type protease complex (5); Protein homeostasis > proteolysis > serine-type peptidase activities > chloroplast Clp-type protease complex (14)

Protein homeostasis > proteolysis > serine-type peptidase activities > S8-class protease (subtilisin) families (27):
bv1_015410_neco, bv1_019850_ryse, bv1_019860_ssdy, bv1_019870_cmek, bv1_020870_fahw, bv3_055270_hcaq, bv3_066150_mfqi, bv3_067390_rgaj, bv4_087680_jpag, bv4_094830_yuag, bv5_105250_tefj, bv6_127740_kxfd, bv6_131220_jqxc, bv7_159860_knko, bv7_166600_qopt, bv7_169280_iwyc, bv7_169820_jyzt, bv7_173080_pqio, bv8_185510_jyrq, bv8_191670_hekr, bv8_196480_thcc, bv8_198060_czuu, bv8_200960_gasq, bv9_206980_zzcc, bv9_214210_tnhh,
bv_005020_qsty, bv_006890_gszq

Protein homeostasis > proteolysis > serine-type peptidase activities > S9-class plastidial glutamyl peptidase (CGEP) (1):
bv5_121800_sxgk

Protein homeostasis > proteolysis > serine-type peptidase activities > S33-class prolyl aminopeptidase families (3):
bv1_003990_oekn bv8_187460_edhh bv9_222420_whfm

Protein homeostasis > proteolysis > serine-type peptidase activities > S10-class serine carboxypeptidase (SCPL) (13):
- bv1_010810_zegc
- bv2_028900_ecwo
- bv2_036170_xyat
- bv3_054780_jnai
- bv3_063200_qgjf
- bv5_113310_qciz
- bv6_144960_eptf
- bv6_149800_twmz
- bv7_171640_akwm
- bv8_184080_grdn
- bv8_191680_fngc
- bv9_202920_taet
- bv9_205630_dnpc

Protein homeostasis > proteolysis > serine-type peptidase activities > S1-class protease (Deg) (11):
bv2_027740_mkhw, bv_010930_kfxo, bv7_165930_mpxt, bv8_182780_qshn, bv8_200670_mumf, bv2_046640_jjdd, bv4_074440_cmxc, bv5_116530_aqdh, bv5_116540_xooz, bv4_075640_ydwn, bv5_116520_zsze

Protein homeostasis > proteolysis > serine-type peptidase activities > S16-class protease (LON) (6):
- bv5_105660_pozy
- bv1_006510_rrmw
- bv4_080620_jmfi
- bv2_032700_wpjf
- bv5_114180_hssw
- bv_019140_erou

Protein homeostasis > proteolysis > serine-type peptidase activities > S49-class plastidial protease (SppA) (1):
- bv5_113700_haqw

Protein homeostasis > proteolysis > serine-type peptidase activities > S54-class protease (RBL)) (17):
bv1_012710_odym, bv6_143790_myro, bv3_057550_pmek, bv5_100930_ycpu, bv3_063060_njny, bv8_194750_ycui, bv2_031850_uizj, bv5_107410_sdzr, bv2_026530_jsxe, bv3_057530_gquh, bv3_066290_kfre, bv5_111760_ejfj, bv1_020510_fsru, bv7_173750_orec, bv5_109390_wygq, bv9_219680_utem, bv5_123830_prqh

Protein homeostasis > proteolysis > serine-type peptidase activities > S28-class serine carboxypeptidase (6):
- bv1_012760_ojtf
- bv4_087110_zezx
- bv4_087130_uuid
- bv6_129890_iqmi
- bv6_137370_orup
- bv7_158650_casm

Protein homeostasis > proteolysis > serine-type peptidase activities > mitochondrion Clp-type protease complex (5):
bv6_145820_eqaf, bv5_101850_hnjf, bv5_117260_uhhf, bv1_009870_kdtn, bv3_051910_kfyo

Protein homeostasis > proteolysis > serine-type peptidase activities > chloroplast Clp-type protease complex (14):
- alg63313.1
- bv2_027520_fnjk
- bv3_055550_hzeg
- bv4_075790_ogjm
- bv4_080530_qecy
- bv5_101810_whha
- bv5_105220_qoay
- bv5_107950_odst
- bv5_113350_qyjf
- bv6_155780_goca
- bv8_189650_gotx
- bv8_193070_ndmu
- bv9_217670_xkmg
- bv_000910_pyrf
